Pyruvate oxidation in Dyella thiooxydans ATSB10

Genome GCF_001641285.1 (Gammaproteobacteria); 4 of 10 orthologous groups present.

- AcoB, Pyruvate/2-oxoglutarate/acetoin dehydrogenase complex, dehydrogenase (E1) component, beta subunit (COG0022; EC 1.2.4.1): ATSB10_RS03255 (WP_063670425.1, 755 aa), ATSB10_RS17420 (WP_063673985.1, 326 aa)
  N(6)-[(R)-lipoyl]-L-lysyl-[protein] + pyruvate + H(+) = N(6)-[(R)-S(8)-acetyldihydrolipoyl]-L-lysyl-[protein] + CO2
- AceF, Pyruvate/2-oxoglutarate dehydrogenase complex, dihydrolipoamide acyltransferase (E2) component (COG0508; EC 2.3.1.12): ATSB10_RS02910 (WP_063670352.1, 399 aa), ATSB10_RS12060 (WP_063673044.1, 592 aa), ATSB10_RS12070 (WP_063673046.1, 559 aa), ATSB10_RS17415 (WP_063673984.1, 450 aa)
  N(6)-[(R)-dihydrolipoyl]-L-lysyl-[protein] + acetyl-CoA = N(6)-[(R)-S(8)-acetyldihydrolipoyl]-L-lysyl-[protein] + CoA
- AcoA, TPP-dependent pyruvate or acetoin dehydrogenase subunit alpha (COG1071; EC 1.2.4.1): ATSB10_RS03255 (WP_063670425.1, 755 aa), ATSB10_RS17425 (WP_063673986.1, 361 aa)
  N(6)-[(R)-lipoyl]-L-lysyl-[protein] + pyruvate + H(+) = N(6)-[(R)-S(8)-acetyldihydrolipoyl]-L-lysyl-[protein] + CO2
- AceE, Pyruvate dehydrogenase complex, dehydrogenase (E1) component (COG2609; EC 1.2.4.1): ATSB10_RS12175 (WP_063673064.1, 906 aa)
  N(6)-[(R)-lipoyl]-L-lysyl-[protein] + pyruvate + H(+) = N(6)-[(R)-S(8)-acetyldihydrolipoyl]-L-lysyl-[protein] + CO2
Not found in this genome: PorA (COG0674), PorB (COG1013), PorG (COG1014), PorD (COG1144), PflD (COG1882), PDC1 (COG3961)
